# Photosynthesis > photophosphorylation > ATP synthase complex > membrane CF0 subcomplex > subunit c

Organism: Daucus carota
Source: MapMan bin assignment (PLAZA 5.0)

Genes assigned to this bin (1):
- DCAR_032471

Identifier: 1.1.9.1.4
Parent bin: Photosynthesis > photophosphorylation > ATP synthase complex > membrane CF0 subcomplex
